Flagellar assembly - Flavobacterium humidisoli
KEGG pathway fhu02040
Organism: Flavobacterium humidisoli (Prokaryotes > Bacteria > Bacteroidota > Flavobacterium)
Genes are placed on KEGG's reference pathway by orthology. The organism may not use every step.
Class: Cellular Processes > Cell motility

Genes
- M0M44_07415: sigma-70 family RNA polymerase sigma factor [K03086]
- rpoN (M0M44_03260): RNA polymerase factor sigma-54 [K03092]
